Cytoskeleton organisation > microtubular network > microtubule dynamics > cortical microtubule organisation > regulatory protein (CORD)
Dioscorea dumetorum, MapMan bin assignment (PLAZA 5.0)

Identifier: 20.1.5.4.2
Parent bin: Cytoskeleton organisation > microtubular network > microtubule dynamics > cortical microtubule organisation

Genes assigned to this bin (7):
- DDU272G0580
- DDU469G0048
- DDU512G0100
- DDU539G0096
- DDU727G0003
- DDU728G0010
- DDU879G0498
